# Migut.H02166 targets

Organism: Mimulus guttatus
Source: PlantRegMap
Method: promoter motif matches that lie in conserved elements or pass the FunTFBS conservation filter

Targets with a functional binding site (FunTFBS) (6):
Migut.C00342, Migut.H00482, Migut.H01982, Migut.H02540, Migut.I00262, Migut.M01145

Targets with a motif in a conserved element (38):
Migut.B00349, Migut.C01125, Migut.D01296, Migut.D01318, Migut.D01367, Migut.D01906, Migut.E00225, Migut.F00708, Migut.F01164, Migut.F01750, Migut.F01810, Migut.F02036, Migut.G00622, Migut.H00128, Migut.H00784, Migut.H01021, Migut.H01054, Migut.H01708, Migut.H02378, Migut.H02386, Migut.I00713, Migut.I01127, Migut.I01199, Migut.I01200, Migut.K00508,
Migut.K01002, Migut.K01130, Migut.L00140, Migut.L00141, Migut.L01089, Migut.L01189, Migut.L02040, Migut.M00615, Migut.M01288, Migut.M01962, Migut.N03015, Migut.O00321, Migut.O00425
